Subunit: LAP3
Organism: Homo sapiens

Predicted complexes listed under this subunit:
1. LAP3, PTRHD1 [hu.MAP]
2. CSRP1, LAP3, PITPNB, PCYT2, CHORDC1 [hu.MAP2]
3. SH3BGRL, LAP3, SERPINH1, PCYT2, CHORDC1 [hu.MAP2]